Pathway: ABC transporters - Sinorhizobium terangae
KEGG pathway steg02010
Organism: Sinorhizobium terangae (Prokaryotes > Bacteria > Alphaproteobacteria > Sinorhizobium)
Derived from the reference map by orthology, which does not show that the pathway is active here.
Class: Environmental Information Processing > Membrane transport

The ATP-binding cassette (ABC) transporters form one of the largest known protein families, and are widespread in bacteria, archaea, and eukaryotes. They couple ATP hydrolysis to active transport of a wide variety of substrates such as ions, sugars, lipids, sterols, peptides, proteins, and drugs. The structure of a prokaryotic ABC transporter usually consists of three components; typically two integral membrane proteins each having six transmembrane segments, two peripheral proteins that bind and hydrolyze ATP, and a periplasmic (or lipoprotein) substrate-binding protein. Many of the genes for the three components form operons as in fact observed in many bacterial and archaeal genomes. On the other hand, in a typical eukaryotic ABC transporter, the membrane spanning protein and the ATP-binding protein are fused, forming a multi-domain protein with the membrane-spanning domain (MSD) and the nucleotide-binding domain (NBD).

Interactions and regulation (reference wiring, genes placed by orthology):
- Key: -> activation, -| inhibition, => induced expression, =| repressed expression, --- binding, -+- dissociation, ..> indirect effect, -/- lost interaction, ... state change.
- Sulfate/Thiosulfate is linked to the complex of QA637_20535 [cysA] + cysW + cysT (relation type not given)
- Orthophosphate is linked to the complex of pstB + pstA + pstC + QA637_00670 [pstS] (relation type not given)
- Nitrate/Nitrite/Cyanate is linked to the complex of QA637_20405 [nrtC] + QA637_20410 [nrtB] + QA637_20415 [nrtA] (relation type not given)
- L-Lysine/L-Arginine/L-Ornithine is linked to QA637_29660 [hisP] (relation type not given)
- Orthophosphoric monoester is linked to the complex of phnC + phnE + phnD (relation type not given)
- L-Histidine is linked to QA637_29660 [hisP] (relation type not given)
- Capsular polysaccharide is linked to the complex of QA637_25940 [kpsM]/QA637_25990 [kpsM] + QA637_25945 [kpsT] + QA637_25950 [kpsE] (relation type not given)
- Taurine is linked to the complex of QA637_21520 [tauB] + QA637_21515 [tauC] + tauA (relation type not given)
- Alkanesulfonate is linked to the complex of QA637_22825 [ssuB] + QA637_22820 [ssuC] + QA637_11490 [ssuA]/QA637_22830 [ssuA] (relation type not given)
- Octopine/Nopaline is linked to the complex of QA637_21775 [occP]/QA637_21805 [occP] + QA637_21765 [occQ]/QA637_21795 [occQ] + QA637_21770 [occM]/QA637_21800 [occM]/QA637_29675 [occM] + QA637_21760 [occT]/QA637_21780 [occT]/QA637_21790 [occT] (relation type not given)
- Lipo-oligosaccharide is linked to the complex of nodI + QA637_30515 [nodJ] (relation type not given)
- Spermidine/Putrescine is linked to the complex of QA637_11190 [potA] + QA637_11200 [potB] + QA637_11205 [potC] + QA637_02375 [potD]/QA637_11195 [potD] (relation type not given)
- Thiamine is linked to the complex of QA637_16275 [thiQ] + thiP + thiB (relation type not given)
- Fe3+ is linked to the complex of QA637_05845 [afuC]/QA637_06575 [afuC]/QA637_10060 [afuC] + QA637_01650 [afuB]/QA637_06570 [afuB]/QA637_10065 [afuB] + QA637_01690 [afuA] group (QA637_01690 [afuA], QA637_06565 [afuA], QA637_10070 [afuA], QA637_26835 [afuA]) (relation type not given)
- Molybdate is linked to the complex of modC + modB + modA (relation type not given)
- L-Cystine is linked to the complex of QA637_16385 [tcyC] + QA637_16380 [tcyB] + QA637_16375 [tcyA] (relation type not given)
- L-Amino acid is linked to the complex of QA637_05585 [aapP]/QA637_20215 [aapP] + QA637_05590 [aapM]/QA637_19075 [aapM] + QA637_05595 [aapQ] + QA637_05600 [aapJ] (relation type not given)
- Lipoprotein is linked to the complex of QA637_04585 [lolD]/QA637_10215 [lolD] + QA637_04580 [lolC_E_F]/QA637_10210 [lolC_E_F] (relation type not given)
- Mannopine is linked to the complex of QA637_29775 [attB] + QA637_29785 [attA1] + QA637_29735 [attC]/QA637_29770 [attC] + QA637_29780 [attA2] (relation type not given)
- Putrescine is linked to the complex of QA637_01635 [potI] + QA637_01625 [potG] + QA637_01620 [potF] + QA637_01630 [potH] (relation type not given)
- L-Arginine/L-Ornithine is linked to QA637_29665 [aotJ] (relation type not given)
- Lipopolysaccharide is linked to the complex of lptB + lptG + lptF (relation type not given)
- Heme is linked to the complex of ccmA + ccmB + QA637_16125 [ccmC] (relation type not given)
- Maltose/Maltodextrin is linked to ugpC group (ugpC, QA637_12565 [malK], QA637_17675 [malK], QA637_26890 [malK], QA637_27695 [malK], QA637_28380 [malK], QA637_08205 [msmX], QA637_14320 [msmX], QA637_16485 [msmX], QA637_20600 [msmX], QA637_21700 [msmX], QA637_21705 [msmX], QA637_23365 [msmX]) (relation type not given)
- Betaine/Choline/L-Proline is linked to the complex of choV/QA637_08430 [proV] + choW/QA637_03380 [proW]/QA637_08425 [proW] + QA637_03375 [proX] group (QA637_03375 [proX], QA637_08420 [proX], QA637_10255 [proX], QA637_11995 [proX], QA637_17160 [proX]) (relation type not given)
- Betaine/Choline/L-Proline is linked to the complex of QA637_24655 [opuA] + QA637_24650 [opuBD]/QA637_24660 [opuBD] + QA637_24665 [opuC] (relation type not given)
- Galactose oligosaccharide/Cyclomaltodextrin/Maltodextrin is linked to ugpC group (relation type not given)
- Hydroxyproline is linked to the complex of QA637_13175 [lhpP] + QA637_13170 [lhpM] + QA637_13160 [lhpO] + QA637_13165 [lhpN] (relation type not given)
- L-Lysine/L-Arginine/L-Ornithine is linked to QA637_29670 [putative lysine/arginine/ornithine/histidine/octopine transport system permease protein] (relation type not given)
- L-Valine/L-Leucine/L-Isoleucine is linked to the complex of QA637_12760 [livF] group (QA637_12760 [livF], QA637_15080 [livF], QA637_15140 [livF], QA637_19795 [livF], QA637_22750 [livF], QA637_22675 [livF]) + QA637_12765 [livG] group (QA637_12765 [livG], QA637_15135 [livG], QA637_19790 [livG], QA637_22670 [livG], QA637_22745 [livG]) + livM group (livM, QA637_15150 [livM], QA637_19785 [livM], QA637_22685 [livM], QA637_22760 [livM]) + QA637_03970 [livH] group (QA637_03970 [livH], QA637_12775 [livH], QA637_15145 [livH], QA637_19780 [livH], QA637_22680 [livH], QA637_22755 [livH]) + QA637_02705 [livK] group (QA637_02705 [livK], QA637_07375 [livK], QA637_12750 [livK], QA637_15130 [livK], QA637_19775 [livK], QA637_22665 [livK], QA637_22740 [livK]) (relation type not given)
- Melibiose/Raffinose/Isomaltotriose is linked to the complex of QA637_08205 [msmX] group (ugpC, QA637_08205 [msmX], QA637_14320 [msmX], QA637_16485 [msmX], QA637_20600 [msmX], QA637_21700 [msmX], QA637_21705 [msmX], QA637_23365 [msmX]) + QA637_17685 [msmG] + QA637_17690 [msmF] + QA637_17695 [msmE] (relation type not given)
- Lactose/L-Arabinose is linked to the complex of ugpC + QA637_19655 [lacG] + QA637_19660 [lacF] + QA637_19665 [lacE] (relation type not given)
- Mannitol/D-Sorbitol is linked to the complex of ugpC group + QA637_12570 [smoG] + QA637_12575 [smoF] + QA637_12580 [smoE] (relation type not given)
- D-Methionine is linked to the complex of QA637_14645 [metN] + QA637_14640 [metI] + QA637_14635 [metQ] (relation type not given)
- Urea is linked to the complex of urtE + urtD + urtC + urtB + urtA (relation type not given)
- Sucrose/Maltose/alpha,alpha-Trehalose is linked to the complex of QA637_01520 [aglE] + QA637_08205 [msmX] group + QA637_01530 [aglG] + QA637_01525 [aglF] (relation type not given)
- Oligopeptide is linked to the complex of QA637_24075 [oppF] + QA637_24080 [oppC] + oppB + QA637_24090 [oppA] (relation type not given)
- Dipeptide/Heme/5-Aminolevulinate is linked to the complex of QA637_01730 [dppF] + QA637_01725 [dppD] + QA637_01720 [dppC] + QA637_01715 [dppB] + QA637_01710 [dppA] (relation type not given)
- alpha,alpha-Trehalose/Maltose is linked to the complex of QA637_12565 [malK] group (ugpC, QA637_12565 [malK], QA637_17675 [malK], QA637_26890 [malK], QA637_27695 [malK], QA637_28380 [malK]) + QA637_26880 [thuG]/QA637_28385 [thuG] + QA637_26885 [thuF]/QA637_28390 [thuF] + QA637_26900 [thuE]/QA637_28395 [thuE] (relation type not given)
- Cellobiose is linked to QA637_08205 [msmX] group (relation type not given)
- alpha-1,5-L-Arabinobiose/alpha-1,5-L-Arabinotriose/alpha-1,5-L-Arabinotetraose is linked to QA637_08205 [msmX] group (relation type not given)
- Chitobiose is linked to QA637_08205 [msmX] group (relation type not given)
- Phospholipid is linked to the complex of QA637_07755 [mlaF] + QA637_07760 [mlaE] + QA637_07750 [mlaD] (relation type not given)
- D-Glucose/D-Mannose is linked to the complex of QA637_08205 [msmX] group + QA637_08210 [gtsC]/QA637_16490 [gtsC] + QA637_08215 [gtsB]/QA637_16495 [gtsB] + QA637_08220 [gtsA]/QA637_16500 [gtsA] (relation type not given)
- Adenosine/Inosine/Uridine is linked to the complex of QA637_06220 [bmpA]/QA637_17750 [bmpA] + QA637_06215 [nupC]/QA637_17355 [nupC] + QA637_06205 [nupA]/QA637_17345 [nupA] + QA637_06210 [nupB]/QA637_17350 [nupB] (relation type not given)
- Zinc cation is linked to the complex of QA637_08145 [znuC] + znuB + znuA (relation type not given)
- Fe2+/Manganese is linked to the complex of QA637_15380 [sitB] + QA637_15390 [sitD] + QA637_15385 [sitC] + QA637_15375 [sitA] (relation type not given)
- L-Arabinose is linked to the complex of araG + araH + QA637_27000 [araF] (relation type not given)
- D-Xylose is linked to the complex of QA637_12300 [xylG]/QA637_13045 [xylG] + QA637_12295 [xylH]/QA637_13040 [xylH] + xylF/QA637_13050 [xylF] (relation type not given)
- AI-2/D-Ribose/D-Xylose is linked to the complex of QA637_16805 [rbsA] group (QA637_16805 [rbsA], QA637_19470 [rbsA], QA637_22555 [rbsA], QA637_22875 [rbsA], QA637_26480 [rbsA], QA637_26810 [rbsA], QA637_28050 [rbsA], QA637_28920 [rbsA], QA637_10280 [rbsA]) + QA637_16810 [rbsC] group (QA637_16810 [rbsC], QA637_19475 [rbsC], QA637_19480 [rbsC], QA637_22540 [rbsC], QA637_22545 [rbsC], QA637_23300 [rbsC], QA637_26815 [rbsC], QA637_28040 [rbsC], QA637_28045 [rbsC], QA637_10285 [rbsC], QA637_22880 [rbsC], QA637_28925 [rbsC]) + QA637_16800 [rbsB] group (QA637_16800 [rbsB], QA637_19465 [rbsB], QA637_22535 [rbsB], QA637_23285 [rbsB], QA637_26470 [rbsB], QA637_26820 [rbsB], QA637_28055 [rbsB], QA637_28915 [rbsB]) (relation type not given)
- D-Galactofuranose is linked to the complex of QA637_23390 [ytfQ]/QA637_28250 [ytfQ] + QA637_23385 [ytfR]/QA637_28245 [ytfR] + yjfF group (yjfF, QA637_23380 [ytfT], QA637_28235 [ytfT], QA637_28240 [ytfT]) (relation type not given)
- Biotin is linked to the complex of QA637_02520 [bioN] + QA637_02525 [bioM] + QA637_02515 [bioY]/QA637_02720 [bioY] (relation type not given)
- D-Allose is linked to QA637_10290 [alsB] (relation type not given)
- D-Fructose is linked to the complex of QA637_00585 [frcA] + QA637_00580 [frcC] + QA637_00575 [frcB] (relation type not given)
- D-Rhamnose is linked to the complex of QA637_01190 [rhaT] + QA637_01200 [rhaQ] + QA637_01195 [rhaP] + rhaS (relation type not given)
- Biotin is linked to QA637_02515 [bioY]/QA637_02720 [bioY] (relation type not given)
- sn-Glycerol 3-phosphate is linked to the complex of QA637_18530 [ugpC] + ugpE + QA637_18520 [ugpA] + QA637_18515 [ugpB] (relation type not given)
- myo-Inositol is linked to the complex of QA637_26790 [inositol transport system ATP-binding protein] + QA637_26795 [inositol transport system permease protein] + QA637_09015 [inositol transport system substrate-binding protein]/QA637_26785 [inositol transport system substrate-binding protein] (relation type not given)
- Inositol 1-phosphate is linked to the complex of QA637_25470 [inoK] + QA637_25465 [inoG] + QA637_25460 [inoF] + QA637_25455 [inoE] (relation type not given)
- Glycerol is linked to the complex of QA637_15325 [glpS] + QA637_15340 [glpQ] + QA637_15335 [glpP]/QA637_21535 [glpP] + QA637_15350 [glpV] + QA637_15330 [glpT] (relation type not given)

Genes:
- QA637_20550: sulfate ABC transporter substrate-binding protein [K23163]
- cysT (QA637_20545): sulfate ABC transporter permease subunit CysT [K02046]
- cysW (QA637_20540): sulfate ABC transporter permease subunit CysW [K02047]
- QA637_20535: sulfate/molybdate ABC transporter ATP-binding protein [K02045; EC 7.3.2.3]
- QA637_20415: CmpA/NrtA family ABC transporter substrate-binding protein [K15576]
- QA637_20410: ABC transporter permease [K15577]
- QA637_20405: nitrate ABC transporter ATP-binding protein [K15578; EC 7.3.2.4]
- tauA (QA637_21525): taurine ABC transporter substrate-binding protein [K15551]
- QA637_21515: ABC transporter permease subunit [K15552]
- QA637_21520: ABC transporter ATP-binding protein [K10831; EC 7.6.2.7]
- QA637_11490: ABC transporter substrate-binding protein [K15553]
- QA637_22830: ABC transporter substrate-binding protein [K15553]
- QA637_22820: ABC transporter permease [K15554]
- QA637_22825: ABC transporter ATP-binding protein [K15555; EC 7.6.2.14]
- modA (QA637_14825): molybdate ABC transporter substrate-binding protein [K02020]
- modB (QA637_14830): molybdate ABC transporter permease subunit [K02018]
- modC (QA637_14835): molybdenum ABC transporter ATP-binding protein [K02017; EC 7.3.2.5]
- QA637_01690: Fe(3+) ABC transporter substrate-binding protein [K02012]
- QA637_06565: extracellular solute-binding protein [K02012]
- QA637_10070: ABC transporter substrate-binding protein [K02012]
- QA637_26835: ABC transporter substrate-binding protein [K02012]
- QA637_01650: iron ABC transporter permease [K02011]
- QA637_06570: iron ABC transporter permease [K02011]
- QA637_10065: iron ABC transporter permease [K02011]
- QA637_05845: ABC transporter ATP-binding protein [K02010; EC 7.2.2.7]
- QA637_06575: ABC transporter ATP-binding protein [K02010; EC 7.2.2.7]
- QA637_10060: ABC transporter ATP-binding protein [K02010; EC 7.2.2.7]
- thiB (QA637_16265): thiamine ABC transporter substrate binding subunit [K02064]
- thiP (QA637_16270): thiamine/thiamine pyrophosphate ABC transporter permease ThiP [K02063]
- QA637_16275: ATP-binding cassette domain-containing protein [K02062; EC 7.6.2.15]
- QA637_02375: spermidine/putrescine ABC transporter substrate-binding protein [K11069]
- QA637_11195: spermidine/putrescine ABC transporter substrate-binding protein [K11069]
- QA637_11205: ABC transporter permease [K11070]
- QA637_11200: ABC transporter permease [K11071]
- QA637_11190: ABC transporter ATP-binding protein [K11072; EC 7.6.2.11]
- QA637_01620: polyamine ABC transporter substrate-binding protein [K11073]
- QA637_01635: ABC transporter permease subunit [K11074]
- QA637_01630: ABC transporter permease subunit [K11075]
- QA637_01625: ABC transporter ATP-binding protein [K11076; EC 7.6.2.16]
- QA637_29735: ABC transporter substrate-binding protein [K11077]
- QA637_29770: ABC transporter substrate-binding protein [K11077]
- QA637_29775: ABC transporter permease [K11078]
- QA637_29780: ABC transporter permease [K11079]
- QA637_29785: ABC transporter ATP-binding protein [K11080]
- QA637_03375: ABC transporter substrate-binding protein [K02002]
- QA637_08420: ABC transporter substrate-binding protein [K02002]
- QA637_10255: glycine betaine ABC transporter substrate-binding protein [K02002]
- QA637_11995: choline ABC transporter substrate-binding protein [K02002]
- QA637_17160: ABC transporter substrate-binding protein [K02002]
- QA637_03380: proline/glycine betaine ABC transporter permease [K02001]
- QA637_08425: proline/glycine betaine ABC transporter permease [K02001]
- choW (QA637_12000): choline ABC transporter permease subunit [K02001]
- QA637_08430: glycine betaine/L-proline ABC transporter ATP-binding protein [K02000; EC 7.6.2.9]
- choV (QA637_12005): choline ABC transporter ATP-binding protein [K02000; EC 7.6.2.9]
- QA637_24665: ABC transporter substrate-binding protein [K05845]
- QA637_24650: ABC transporter permease [K05846]
- QA637_24660: ABC transporter permease [K05846]
- QA637_24655: ABC transporter ATP-binding protein [K05847; EC 7.6.2.9]
- QA637_12565: ABC transporter ATP-binding protein [K10111; EC 7.5.2.-]
- QA637_17675: ABC transporter ATP-binding protein [K10111; EC 7.5.2.-]
- ugpC (QA637_22020): sn-glycerol-3-phosphate ABC transporter ATP-binding protein UgpC [K10111; EC 7.5.2.-]
- ugpC (QA637_22775): sn-glycerol-3-phosphate ABC transporter ATP-binding protein UgpC [K10111; EC 7.5.2.-]
- ugpC (QA637_24625): sn-glycerol-3-phosphate ABC transporter ATP-binding protein UgpC [K10111; EC 7.5.2.-]
- QA637_26890: ABC transporter ATP-binding protein [K10111; EC 7.5.2.-]
- ugpC (QA637_27080): sn-glycerol-3-phosphate ABC transporter ATP-binding protein UgpC [K10111; EC 7.5.2.-]
- QA637_27695: ABC transporter ATP-binding protein [K10111; EC 7.5.2.-]
- QA637_28380: ABC transporter ATP-binding protein [K10111; EC 7.5.2.-]
- QA637_08205: ABC transporter ATP-binding protein [K10112; EC 7.5.2.-]
- ugpC (QA637_12970): sn-glycerol-3-phosphate ABC transporter ATP-binding protein UgpC [K10112; EC 7.5.2.-]
- QA637_14320: ABC transporter ATP-binding protein [K10112; EC 7.5.2.-]
- QA637_16485: ABC transporter ATP-binding protein [K10112; EC 7.5.2.-]
- QA637_20600: ABC transporter ATP-binding protein [K10112; EC 7.5.2.-]
- ugpC (QA637_21170): sn-glycerol-3-phosphate ABC transporter ATP-binding protein UgpC [K10112; EC 7.5.2.-]
- QA637_21700: ABC transporter ATP-binding protein [K10112; EC 7.5.2.-]
- QA637_21705: ABC transporter ATP-binding protein [K10112; EC 7.5.2.-]
- ugpC (QA637_21950): sn-glycerol-3-phosphate ABC transporter ATP-binding protein UgpC [K10112; EC 7.5.2.-]
- ugpC (QA637_22125): sn-glycerol-3-phosphate ABC transporter ATP-binding protein UgpC [K10112; EC 7.5.2.-]
- ugpC (QA637_22860): sn-glycerol-3-phosphate ABC transporter ATP-binding protein UgpC [K10112; EC 7.5.2.-]
- QA637_23365: ABC transporter ATP-binding protein [K10112; EC 7.5.2.-]
- ugpC (QA637_25425): sn-glycerol-3-phosphate ABC transporter ATP-binding protein UgpC [K10112; EC 7.5.2.-]
- ugpC (QA637_26415): sn-glycerol-3-phosphate ABC transporter ATP-binding protein UgpC [K10112; EC 7.5.2.-]
- ugpC (QA637_29010): sn-glycerol-3-phosphate ABC transporter ATP-binding protein UgpC [K10112; EC 7.5.2.-]
- QA637_17695: ABC transporter substrate-binding protein [K10117]
- QA637_17690: sugar ABC transporter permease [K10118]
- QA637_17685: carbohydrate ABC transporter permease [K10119]
- QA637_19665: sugar ABC transporter substrate-binding protein [K10188]
- QA637_19660: sugar ABC transporter permease [K10189]
- QA637_19655: carbohydrate ABC transporter permease [K10190]
- ugpC (QA637_19645): sn-glycerol-3-phosphate ABC transporter ATP-binding protein UgpC [K10191]
- QA637_12580: sugar ABC transporter substrate-binding protein [K10227]
- QA637_12575: sugar ABC transporter permease [K10228]
- QA637_12570: carbohydrate ABC transporter permease [K10229]
- QA637_01520: ABC transporter substrate-binding protein [K10232]
- QA637_01525: sugar ABC transporter permease [K10233]
- QA637_01530: carbohydrate ABC transporter permease [K10234]
- ugpC (QA637_01540): sn-glycerol-3-phosphate ABC transporter ATP-binding protein UgpC [K10235]
- QA637_26900: ABC transporter substrate-binding protein [K10236]
- QA637_28395: ABC transporter substrate-binding protein [K10236]
- QA637_26885: sugar ABC transporter permease [K10237]
- QA637_28390: sugar ABC transporter permease [K10237]
- QA637_26880: carbohydrate ABC transporter permease [K10238]
- QA637_28385: carbohydrate ABC transporter permease [K10238]
- chvE (QA637_12255): sugar ABC transporter substrate-binding protein [K10546]
- gguB (QA637_12245): sugar ABC transporter permease [K10547]
- gguA (QA637_12250): sugar ABC transporter ATP-binding protein [K10548; EC 7.5.2.-]
- QA637_07750: MlaD family protein [K02067]
- QA637_07760: ABC transporter permease [K02066]
- QA637_07755: ABC transporter ATP-binding protein [K02065]
- QA637_06220: BMP family ABC transporter substrate-binding protein [K07335]
- QA637_17750: BMP family ABC transporter substrate-binding protein [K07335]
- QA637_06210: ABC transporter permease [K23535]
- QA637_17350: ABC transporter permease [K23535]
- QA637_06215: ABC transporter permease [K23536]
- QA637_17355: ABC transporter permease [K23536]
- QA637_06205: ABC transporter ATP-binding protein [K23537]
- QA637_17345: ABC transporter ATP-binding protein [K23537]
- QA637_08220: ABC transporter substrate-binding protein [K17315]
- QA637_16500: ABC transporter substrate-binding protein [K17315]
- QA637_08215: sugar ABC transporter permease [K17316]
- QA637_16495: sugar ABC transporter permease [K17316]
- QA637_08210: carbohydrate ABC transporter permease [K17317]
- QA637_16490: carbohydrate ABC transporter permease [K17317]
- QA637_16800: ABC transporter substrate-binding protein [K10439]
- QA637_19465: ABC transporter substrate-binding protein [K10439]
- QA637_22535: sugar ABC transporter substrate-binding protein [K10439]
- QA637_23285: sugar-binding protein [K10439]
- QA637_26470: substrate-binding domain-containing protein [K10439]
- QA637_26820: substrate-binding domain-containing protein [K10439]
- QA637_28055: sugar ABC transporter substrate-binding protein [K10439]
- QA637_28915: substrate-binding domain-containing protein [K10439]
- QA637_16810: ABC transporter permease [K10440]
- QA637_19475: ABC transporter permease [K10440]
- QA637_19480: ABC transporter permease [K10440]
- QA637_22540: ABC transporter permease [K10440]
- QA637_22545: ABC transporter permease [K10440]
- QA637_23300: ABC transporter permease [K10440]
- QA637_26815: ABC transporter permease [K10440]
- QA637_28040: ABC transporter permease [K10440]
- QA637_28045: ABC transporter permease [K10440]
- QA637_10285: ABC transporter permease [K10440]
- QA637_22880: ABC transporter permease [K10440]
- QA637_28925: ABC transporter permease [K10440]
- QA637_16805: sugar ABC transporter ATP-binding protein [K10441; EC 7.5.2.7]
- QA637_19470: sugar ABC transporter ATP-binding protein [K10441; EC 7.5.2.7]
- QA637_22555: sugar ABC transporter ATP-binding protein [K10441; EC 7.5.2.7]
- QA637_22875: ATP-binding cassette domain-containing protein [K10441; EC 7.5.2.7]
- QA637_26480: sugar ABC transporter ATP-binding protein [K10441; EC 7.5.2.7]
- QA637_26810: sugar ABC transporter ATP-binding protein [K10441; EC 7.5.2.7]
- QA637_28050: sugar ABC transporter ATP-binding protein [K10441; EC 7.5.2.7]
- QA637_28920: sugar ABC transporter ATP-binding protein [K10441; EC 7.5.2.7]
- QA637_10280: ATP-binding cassette domain-containing protein [K10441; EC 7.5.2.7]
- QA637_27000: arabinose ABC transporter substrate-binding protein [K10537]
- araH (QA637_27010): L-arabinose ABC transporter permease AraH [K10538]
- araG (QA637_27005): L-arabinose ABC transporter ATP-binding protein AraG [K10539; EC 7.5.2.12]
- QA637_23390: ABC transporter substrate-binding protein [K23508]
- QA637_28250: ABC transporter substrate-binding protein [K23508]
- yjfF (QA637_23375): sugar ABC transporter permease YjfF [K23509]
- QA637_23380: ABC transporter permease [K23509]
- QA637_28235: ABC transporter permease [K23509]
- QA637_28240: ABC transporter permease [K23509]
- QA637_23385: sugar ABC transporter ATP-binding protein [K10820; EC 7.5.2.9]
- QA637_28245: sugar ABC transporter ATP-binding protein [K10820; EC 7.5.2.9]
- xylF (QA637_12290): D-xylose ABC transporter substrate-binding protein [K10543]
- QA637_13050: sugar ABC transporter substrate-binding protein [K10543]
- QA637_12295: sugar ABC transporter permease [K10544]
- QA637_13040: sugar ABC transporter permease [K10544]
- QA637_12300: ATP-binding cassette domain-containing protein [K10545; EC 7.5.2.10]
- QA637_13045: ATP-binding cassette domain-containing protein [K10545; EC 7.5.2.10]
- QA637_10290: substrate-binding domain-containing protein [K10549]
- QA637_00575: sugar ABC transporter substrate-binding protein [K10552]
- QA637_00580: ABC transporter permease [K10553]
- QA637_00585: ATP-binding cassette domain-containing protein [K10554]
- rhaS (QA637_01185): rhamnose ABC transporter substrate-binding protein [K10559]
- QA637_01195: ABC transporter permease [K10560]
- QA637_01200: ABC transporter permease [K10561]
- QA637_01190: sugar ABC transporter ATP-binding protein [K10562; EC 7.5.2.-]
- QA637_09015: substrate-binding domain-containing protein [K17213]
- QA637_26785: sugar ABC transporter substrate-binding protein [K17213]
- QA637_26795: ABC transporter permease [K17214]
- QA637_26790: sugar ABC transporter ATP-binding protein [K17215]
- QA637_25455: extracellular solute-binding protein [K17237]
- QA637_25460: sugar ABC transporter permease [K17238]
- QA637_25465: carbohydrate ABC transporter permease [K17239]
- QA637_25470: ABC transporter ATP-binding protein [K17240]
- QA637_15350: ABC transporter substrate-binding protein [K17321]
- QA637_15335: sugar ABC transporter permease [K17322]
- QA637_21535: sugar ABC transporter permease [K17322]
- QA637_15340: carbohydrate ABC transporter permease [K17323]
- QA637_15325: ABC transporter ATP-binding protein [K17324]
- QA637_15330: ABC transporter ATP-binding protein [K17325]
- QA637_18515: extracellular solute-binding protein [K05813]
- QA637_18520: ABC transporter permease subunit [K05814]
- ugpE (QA637_18525): sn-glycerol-3-phosphate ABC transporter permease UgpE [K05815]
- QA637_18530: sn-glycerol-3-phosphate import ATP-binding protein UgpC [K05816; EC 7.6.2.10]
- QA637_00670: substrate-binding domain-containing protein [K02040]
- pstC (QA637_00675): phosphate ABC transporter permease subunit PstC [K02037]
- pstA (QA637_00680): phosphate ABC transporter permease PstA [K02038]
- pstB (QA637_00685): phosphate ABC transporter ATP-binding protein PstB [K02036; EC 7.3.2.1]
- phnD (QA637_24420): phosphonate ABC transporter substrate-binding protein [K02044]
- phnE (QA637_24425): phosphonate ABC transporter, permease protein PhnE [K02042]
- phnE (QA637_24430): phosphonate ABC transporter, permease protein PhnE [K02042]
- phnC (QA637_24415): phosphonate ABC transporter ATP-binding protein [K02041; EC 7.3.2.2]
- QA637_29660: amino acid ABC transporter ATP-binding protein [K10017; EC 7.4.2.1]
- QA637_21760: transporter substrate-binding domain-containing protein [K10018]
- QA637_21780: transporter substrate-binding domain-containing protein [K10018]
- QA637_21790: transporter substrate-binding domain-containing protein [K10018]
- QA637_21770: ABC transporter permease subunit [K10019]
- QA637_21800: ABC transporter permease subunit [K10019]
- QA637_29675: amino acid ABC transporter permease [K10019]
- QA637_21765: ABC transporter permease subunit [K10020]
- QA637_21795: ABC transporter permease subunit [K10020]
- QA637_21775: ATP-binding cassette domain-containing protein [K10021; EC 7.4.2.1]
- QA637_21805: ATP-binding cassette domain-containing protein [K10021; EC 7.4.2.1]
- QA637_05600: amino acid ABC transporter substrate-binding protein [K09969]
- QA637_05595: amino acid ABC transporter permease [K09970]
- QA637_05590: amino acid ABC transporter permease [K09971]
- QA637_19075: amino acid ABC transporter permease [K09971]
- QA637_05585: amino acid ABC transporter ATP-binding protein [K09972; EC 7.4.2.1]
- QA637_20215: amino acid ABC transporter ATP-binding protein [K09972; EC 7.4.2.1]
- QA637_16375: amino acid ABC transporter substrate-binding protein [K02424]
- QA637_16380: amino acid ABC transporter permease [K10009]
- QA637_16385: amino acid ABC transporter ATP-binding protein [K10010; EC 7.4.2.1]
- QA637_29665: transporter substrate-binding domain-containing protein [K10022]
- QA637_29670: ABC transporter permease subunit [K23056]
- QA637_13175: transporter substrate-binding domain-containing protein [K23061]
- QA637_13170: amino acid ABC transporter permease [K23062]
- QA637_13165: amino acid ABC transporter permease [K23063]
- QA637_13160: amino acid ABC transporter ATP-binding protein [K23064; EC 7.4.2.1]
- QA637_02705: branched-chain amino acid ABC transporter substrate-binding protein [K01999]
- QA637_07375: branched-chain amino acid ABC transporter substrate-binding protein [K01999]
- QA637_12750: branched-chain amino acid ABC transporter substrate-binding protein [K01999]
- QA637_15130: ABC transporter substrate-binding protein [K01999]
- QA637_19775: ABC transporter substrate-binding protein [K01999]
- QA637_22665: amino acid ABC transporter substrate-binding protein [K01999]
- QA637_22740: ABC transporter substrate-binding protein [K01999]
- QA637_03970: branched-chain amino acid ABC transporter permease [K01997]
- QA637_12775: branched-chain amino acid ABC transporter permease LivH [K01997]
- QA637_15145: branched-chain amino acid ABC transporter permease [K01997]
- QA637_19780: branched-chain amino acid ABC transporter permease [K01997]
- QA637_22680: branched-chain amino acid ABC transporter permease [K01997]
- QA637_22755: branched-chain amino acid ABC transporter permease [K01997]
- livM (QA637_12770): high-affinity branched-chain amino acid ABC transporter permease LivM [K01998]
- QA637_15150: branched-chain amino acid ABC transporter permease [K01998]
- QA637_19785: branched-chain amino acid ABC transporter permease [K01998]
- QA637_22685: branched-chain amino acid ABC transporter permease [K01998]
- QA637_22760: branched-chain amino acid ABC transporter permease [K01998]
- QA637_12765: ABC transporter ATP-binding protein [K01995]
- QA637_15135: ABC transporter ATP-binding protein [K01995]
- QA637_19790: ABC transporter ATP-binding protein [K01995]
- QA637_22670: ABC transporter ATP-binding protein [K01995]
- QA637_22745: ABC transporter ATP-binding protein [K01995]
- QA637_12760: ABC transporter ATP-binding protein [K01996]
- QA637_15080: ABC transporter ATP-binding protein [K01996]
- QA637_15140: ABC transporter ATP-binding protein [K01996]
- QA637_19795: ABC transporter ATP-binding protein [K01996]
- QA637_22750: ABC transporter ATP-binding protein [K01996]
- QA637_22675: ABC transporter ATP-binding protein [K01996]
- QA637_14635: MetQ/NlpA family ABC transporter substrate-binding protein [K02073]
- QA637_14640: ABC transporter permease [K02072]
- QA637_14645: methionine ABC transporter ATP-binding protein [K02071]
- urtA (QA637_28090): urea ABC transporter substrate-binding protein [K11959]
- urtB (QA637_28085): urea ABC transporter permease subunit UrtB [K11960]
- urtC (QA637_28080): urea ABC transporter permease subunit UrtC [K11961]
- urtD (QA637_28075): urea ABC transporter ATP-binding protein UrtD [K11962]
- urtE (QA637_28070): urea ABC transporter ATP-binding subunit UrtE [K11963]
- QA637_24090: peptide ABC transporter substrate-binding protein [K15580]
- oppB (QA637_24085): oligopeptide ABC transporter permease OppB [K15581]
- QA637_24080: ABC transporter permease subunit [K15582]
- QA637_24075: ABC transporter ATP-binding protein [K10823, K15583]
- QA637_01710: ABC transporter substrate-binding protein [K12368]
- QA637_01715: ABC transporter permease subunit [K12369]
- QA637_01720: ABC transporter permease subunit [K12370]
- QA637_01725: ABC transporter ATP-binding protein [K12371]
- QA637_01730: dipeptide ABC transporter ATP-binding protein [K12372]
- QA637_17500: extracellular solute-binding protein [K13893]
- QA637_17495: microcin C ABC transporter permease YejB [K13894]
- QA637_17490: ABC transporter permease [K13895]
- QA637_17485: ABC transporter ATP-binding protein [K13896]
- znuA (QA637_08150): zinc ABC transporter substrate-binding protein ZnuA [K09815]
- znuB (QA637_08140): zinc ABC transporter permease subunit ZnuB [K09816]
- QA637_08145: metal ABC transporter ATP-binding protein [K09817; EC 7.2.2.20]
- QA637_15375: metal ABC transporter substrate-binding protein [K11604]
- QA637_15385: metal ABC transporter permease [K11605]
- QA637_15390: metal ABC transporter permease [K11606]
- QA637_15380: manganese/iron ABC transporter ATP-binding protein [K11607]
- QA637_02515: biotin transporter BioY [K03523]
- QA637_02720: biotin transporter BioY [K03523]
- QA637_02520: energy-coupling factor transporter transmembrane protein EcfT [K16783]
- QA637_02525: energy-coupling factor ABC transporter ATP-binding protein [K16784; EC 7.6.2.-]
- QA637_25950: RkpR, polysaccharide export protein [K10107]
- QA637_25940: ABC transporter permease [K09688]
- QA637_25990: ABC transporter permease [K09688]
- QA637_25945: ABC transporter ATP-binding protein [K09689; EC 7.6.2.12]
- QA637_30515: ABC transporter permease [K09694]
- nodI (QA637_30520): nodulation factor ABC transporter ATP-binding protein NodI [K09695]
- QA637_04580: lipoprotein-releasing ABC transporter permease subunit [K09808]
- QA637_10210: ABC transporter permease [K09808]
- QA637_04585: ABC transporter ATP-binding protein [K09810; EC 7.6.2.-]
- QA637_10215: ABC transporter ATP-binding protein [K09810; EC 7.6.2.-]
- ccmD (QA637_16120): heme exporter protein CcmD [K02196]
- QA637_16125: heme ABC transporter permease [K02195]
- ccmB (QA637_16130): heme exporter protein CcmB [K02194]
- ccmA (QA637_16135): heme ABC exporter ATP-binding protein CcmA [K02193; EC 7.6.2.5]
- lptF (QA637_03900): LPS export ABC transporter permease LptF [K07091]
- lptG (QA637_03895): LPS export ABC transporter permease LptG [K11720]
- lptB (QA637_00095): LPS export ABC transporter ATP-binding protein [K06861; EC 7.5.2.5]
- QA637_13480: ABC transporter permease [K09811]
- ftsE (QA637_13475): cell division ATP-binding protein FtsE [K09812]
- QA637_17520: ABC transporter ATP-binding protein [K11085; EC 7.5.2.6]
- QA637_24100: ABC transporter ATP-binding protein [K11085; EC 7.5.2.6]
- QA637_25115: peptidase domain-containing ABC transporter [K11004]
- QA637_03750: ABC transporter ATP-binding protein/permease [K24821]
- QA637_07695: ABC transporter ATP-binding protein [K18893]
- QA637_07700: ABC transporter ATP-binding protein [K18893]
- QA637_14930: type I secretion system permease/ATPase [K12536]
- QA637_23465: type I secretion system permease/ATPase [K12536]
- QA637_23565: type I secretion system permease/ATPase [K12536]
- QA637_26950: type I secretion system permease/ATPase [K12536]
- QA637_10345: MacB family efflux pump subunit [K05685; EC 7.6.2.-]
- QA637_23245: ABC transporter ATP-binding protein/permease [K02471]

Compounds on the reference map, across all species:
Orthophosphate; L-Glutamate; D-Glucose; Heme; Manganese; Glycine; Zinc cation; L-Alanine; L-Lysine; L-Aspartate; Glutathione; Sulfate; L-Arginine; L-Glutamine; L-Serine; Copper; L-Ornithine; L-Phenylalanine; Urea; Nitrite; Sucrose; sn-Glycerol 3-phosphate; D-Fructose; Oligopeptide; Dipeptide; Choline; Glycerol; Biotin; D-Ribose; L-Leucine; Putrescine; L-Histidine; myo-Inositol; N-Acetyl-D-glucosamine; L-Proline; L-Amino acid; D-Mannose; Cobalt ion; D-Xylose; L-Valine; Cellobiose; L-Threonine; Maltose; Adenosine; Lactose; Nitrate; Taurine; Riboflavin; L-Arabinose; HCO3-; Nickel; Inosine; Uridine; Spermidine; Thiosulfate; Deoxyguanosine; D-Galacturonate; Lipopolysaccharide; Thiamine; Xylitol; Guanosine; Mannitol; L-Isoleucine; 5-Aminolevulinate; Pectate; Cytidine; Carnitine; L-Cystine; Raffinose; Erythritol; Deoxyuridine; Deoxyadenosine; Betaine; D-Sorbitol; D-Methionine; Phospholipid; Deoxycytidine; Choline sulfate; Cyclomaltodextrin; alpha,alpha-Trehalose; Orthophosphoric monoester; Hydroxyproline; Inositol 1-phosphate; 4-Trimethylammoniobutanoate; 4-Amino-5-hydroxymethyl-2-methylpyrimidine; Sodium cation; Cyanate; D-Allose; Phthalate; Xylobiose; Bacitracin; Chitobiose; Nopaline; D-Rhamnose; Xanthosine; Lipoprotein; Maltotriose; Maltodextrin; Oleandomycin; Isomaltotriose; Digalacturonate; 2-Aminoethylphosphonate; Galactose oligosaccharide; Methyl beta-D-galactoside; (E)-4-(Trimethylammonio)but-2-enoate; Octopine; Ciprofloxacin; Melibiose; Deoxyinosine; Vitamin B12; Fe(III)hydroxamate; Fe(III)dicitrate; Fe-enterobactin; Molybdate; Norfloxacin; Capsular polysaccharide; Lipo-oligosaccharide; Teichoic acid; Hemine; Sparfloxacin; Moxifloxacin; Polymyxin B; Colistin sulfate; Fe2+; Fe3+; Alkanesulfonate; Coelichelin; AI-2; Mannopine; Nickel(2+); N-Formyl-4-amino-5-aminomethyl-2-methylpyrimidine; alpha-1,5-L-Arabinobiose; alpha-1,5-L-Arabinotriose; alpha-1,5-L-Arabinotetraose; Aldotetraouronic acid; Tungstate; D-Galactofuranose; S-Methyl-L-cysteine; Maltotetraose
